L-methionine degradation I (to L-homocysteine)

Organism: Zea mays HP301
Source: MaizeGDB_E2P2_HP301 E2P2 pathway table (computationally predicted pathway/genome database)

Steps:
1. ATP + L-methionine + H2O => S-adenosyl-L-methionine + phosphate + diphosphate (EC 2.5.1.6; S-ADENMETSYN-RXN)
   enzyme: methionine adenosyltransferase, encoded by Zm00027ab132160, Zm00027ab263730, Zm00027ab345160, Zm00027ab359840, Zm00027ab423970
2. S-adenosyl-L-methionine + a demethylated methyl acceptor => S-adenosyl-L-homocysteine + a methylated methyl acceptor + H+ (EC 2.1.1; RXN-7605)
   no enzyme is linked to this step in the database
3. S-adenosyl-L-homocysteine + H2O => L-homocysteine + adenosine (EC 3.3.1.1; ADENOSYLHOMOCYSTEINASE-RXN)
   enzyme: adenosylhomocysteinase, encoded by Zm00027ab172360

Genes (6): Zm00027ab132160, Zm00027ab263730, Zm00027ab345160, Zm00027ab359840, Zm00027ab423970, Zm00027ab172360

Identifier: METHIONINE-DEG1-PWY
Pathway class: L-methionine Degradation
Evidence in the reference record: computational

Summary (from the reference record of this pathway):
In the degradation pathway shown here, L-methionine is first metabolized toS-adenosyl-L-methionine (SAM), a compound that mediates most biological methylations. In the second reaction, the S-methyl group is transferred to other acceptors in a transmethylation step. The product, S-adenosyl-L-homocysteine, is then hydrolyzed to L-homocysteine and adenosine. L-homocysteine is a branch point. In rats and humans approximately half of the homocysteine formed is remethylated back to methionine via two salvage pathways, one involving methionine synthase (EC 2.1.1.13), and the other involving betaine-homocysteine S-methyltransferase (EC 2.1.1.5) (see methionine salvage II (mammalia)). The remainder of the homocysteine is degraded further. The first step is the condensation with serine to form L-cystathionine. cystathionine γ-lyase catalyzes cleavage of the C-γ-S bond of L-cystathionine, yielding L-cysteine, 2-oxobutanoate and ammonia in a transsulfuration reaction (see cysteine biosynthesis/homocysteine degradation) [PMID 3309559, 15539209].
